Organism: Thalassobaculum litoreum DSM 18839. Proteins placed by automatic annotation (unreviewed entries).

Member: UDP-glucose 4-epimerase (EC 5.1.3.2). Genes: SAMN05660686_04158 (A0A8G2BL99)
  UDP-alpha-D-glucose = UDP-alpha-D-galactose [RHEA:22168]

Pathway: galactose metabolism (carbohydrate metabolism) in Thalassobaculum litoreum DSM 18839.
